Organism: Smithornis capensis. Proteins placed by automatic annotation (unreviewed entries).

Sub-pathway: L-methionine from L-homocysteine (MetH route)
Step 1 of 1: methionine synthase (EC 2.1.1.13). Genes: Mtr (SMICAP_R05147, A0A7K8QIU1)
  (6S)-5-methyl-5,6,7,8-tetrahydrofolate + L-homocysteine = (6S)-5,6,7,8-tetrahydrofolate + L-methionine [RHEA:11172]

Not placed at a step:
Other members. Genes: Bhmt (SMICAP_R03520, A0A7K8QN88)

Pathway: L-methionine biosynthesis via de novo pathway (amino-acid biosynthesis) in Smithornis capensis.
